Pathway: RNA degradation - Leptospira noguchii
KEGG pathway lno03018
Organism: Leptospira noguchii (Prokaryotes > Bacteria > Spirochaetota > Leptospira)
Projected from a reference pathway through KEGG orthologs, so not all of it need apply to this organism.
Class: Genetic Information Processing > Folding, sorting and degradation

The correct processing, quality control and turnover of cellular RNA molecules are critical to many aspects in the expression of genetic information. In eukaryotes, two major pathways of mRNA decay exist and both pathways are initiated by poly(A) shortening of the mRNA. In the 5' to 3' pathway, this is followed by decapping which then permits the 5' to 3' exonucleolytic degradation of transcripts. In the 3' to 5' pathway, the exosome, a large multisubunit complex, plays a key role. The exosome exists in archaeal cells, too. In bacteria, endoribonuclease E, a key enzyme involved in RNA decay and processing, organizes a protein complex called degradosome. RNase E or R interacts with the phosphate-dependent exoribonuclease polynucleotide phosphorylase, DEAD-box helicases, and additional factors in the RNA-degrading complex.

Genes:
* MAL08_01545: RNA pyrophosphohydrolase [K08311; EC 3.6.1.-]
* MAL08_14465: DEAD/DEAH box helicase [K03732; EC 5.6.2.7]
* eno (MAL08_08020): phosphopyruvate hydratase [K01689; EC 4.2.1.11]
* pnp (MAL08_04210): polyribonucleotide nucleotidyltransferase [K00962; EC 2.7.7.8]
* MAL08_00190: VacB/RNase II family 3'-5' exoribonuclease [K12573; EC 3.1.13.1]
* MAL08_16200: DEAD/DEAH box helicase [K05592; EC 5.6.2.7]
* MAL08_03350: ATP-dependent DNA helicase [K03654; EC 5.6.2.4]
* MAL08_04280: RecQ family ATP-dependent DNA helicase [K03654; EC 5.6.2.4]
* rho (MAL08_04745): transcription termination factor Rho [K03628]
* MAL08_18250: ATP-dependent 6-phosphofructokinase [K00850; EC 2.7.1.11]
* dnaK (MAL08_15250): molecular chaperone DnaK [K04043]
* groL (MAL08_06685): chaperonin GroEL [K04077; EC 5.6.1.7]
* hfq (MAL08_07255): RNA chaperone Hfq [K03666]
* ppk1 (MAL08_14550): polyphosphate kinase 1 [K00937; EC 2.7.4.1]
* pcnB (MAL08_12900): polynucleotide adenylyltransferase PcnB [K00970; EC 2.7.7.19]
